One subsystem of EMBL GEMs Clostridium hydrogeniformans DSM 21757, a genome-scale metabolic model of Clostridium hydrogeniformans DSM 21757: 4 reactions.
The model file names no subsystems; reactions are grouped by the subsystem or pathway that their identifiers have in BiGG, VMH, KEGG or MetaCyc, so a group may be only a fragment of its pathway.

reaction | equation | compartment | EC | gene rule | PMID
Fatty acid oxidation (tetradecanoate) | ATP + 7 Coenzyme A + 6 Flavin adenine dinucleotide oxidized + 6 H2O + 6 Nicotinamide adenine dinucleotide + Tetradecanoate (n-C14:0) => 7 Acetyl-CoA + AMP + 6 Flavin adenine dinucleotide reduced + 6 H+ + 6 Nicotinamide adenine dinucleotide - reduced + Diphosphate | cytosol | - | - | -
FAO10 | ATP + 9 Coenzyme A + 7 Flavin adenine dinucleotide oxidized + 8 H2O + 8 Nicotinamide adenine dinucleotide + Octadecenoate (n-C18:1) => 9 Acetyl-CoA + AMP + 7 Flavin adenine dinucleotide reduced + 8 H+ + 8 Nicotinamide adenine dinucleotide - reduced + Diphosphate | cytosol | - | - | -
Fatty acid oxidation (octadecanoate) | ATP + 9 Coenzyme A + 8 Flavin adenine dinucleotide oxidized + 8 H2O + 8 Nicotinamide adenine dinucleotide + Octadecanoate (n-C18:0) => 9 Acetyl-CoA + AMP + 8 Flavin adenine dinucleotide reduced + 8 H+ + 8 Nicotinamide adenine dinucleotide - reduced + Diphosphate | cytosol | - | - | -
FAS200 | 3 H+ + Malonyl-CoA + 2 Nicotinamide adenine dinucleotide phosphate - reduced + Octadecanoate (n-C18:0) => CO2 + Coenzyme A + H2O + 2 Nicotinamide adenine dinucleotide phosphate + Arachidic acid | cytosol | - | - | -

Subsystem: Fatty Acid Metabolism